Organism: Homo sapiens
Evidence: text mining, prediction, high-throughput screens or automatic expansion of pathway diagrams; not curated as such by hand

Text-mined or predicted regulation:
Transcription factors without a cited paper, each regulates transcription of [this gene product]: CEBPA, CTCF, E2F1, E2F4, EGR1, ESR1, ETS1, FOS, FOXA1, GATA3, HNF4A, MITF, STAT1, TFAP2C [PAZAR, DoRothEA confidence D]; MAFF, MAFG, USF1 [ReMap, DoRothEA confidence D]

Target: COX7A2L
Identifier: O14548
Protein name: Cytochrome c oxidase subunit 7A2-like, mitochondrial